Organism: Cannabis sativa
Source: PlantRegMap
Method: promoter scan with the factor's binding motif, no further support

Genes with the motif in their promoter (740):
PK29855.1_2, PK08654.1_4, PK07287.1_2, PK02762.1_5, PK25121.1_3, PK26140.1_2, PK29751.1_4, PK08413.1_3, PK17154.1_3, PK02913.3, PK24282.1_2, PK03617.2_2, PK05265.1, PK16258.2_2, PK04694.1_2, PK04278.1, PK29330.1, PK02635.1_2, PK05816.2, PK24483.1, PK17268.1, PK10908.2, PK21200.1, PK15092.7, PK23786.1_2,
PK00184.2_3, PK01812.1_3, PK01721.3, PK10239.1_4, PK05131.3, PK15782.1_2, PK10279.1, PK10754.1_2, PK13526.1, PK20526.1_3, PK13270.2_2, PK20326.1, PK01852.1, PK17951.1, PK14011.2, PK06904.2_2, PK23569.1, PK08691.1_11, PK05935.1_2, PK15066.1_3, PK10586.1_6, PK25131.1_2, PK11501.1_3, PK08880.1, PK16202.1,
PK26229.1, PK03084.1, PK25168.1_2, PK22183.1, PK20360.1, PK24743.1_3, PK26489.1, PK21116.1_2, PK22660.1_2, PK02203.1, PK13056.2_2, PK14544.1_3, PK13376.1_2, PK21975.1, PK13042.1, PK19833.1_2, PK14091.1_4, PK09470.1_2, PK22260.1_3, PK10712.6_3, PK28896.1, PK05935.1, PK06048.2, PK16547.1, PK27709.1_4,
PK19238.1_2, PK23493.2, PK06327.1, PK02382.1, PK06108.1_2, PK05344.1, PK26714.1, PK04320.1, PK06588.2, PK24959.1_3, PK09436.1, PK18224.1_2, PK24861.2_2, PK04611.1, PK21459.1, PK24183.1, PK07258.1, PK21677.1_2, PK21696.1_2, PK10740.1, PK14029.2_2, PK08899.1, PK29646.1_2, PK28568.1, PK23436.1_3,
PK25725.1, PK05876.2, PK01958.6_2, PK05077.1_4, PK13819.2, PK14294.1_3, PK01197.1_2, PK06614.4_119, PK14365.1, PK19632.1, PK06081.1_4, PK02247.3_4, PK07588.1, PK22231.1, PK26200.1_2, PK00912.1_2, PK28652.1_3, PK15442.1_3, PK23187.2, PK26765.1, PK23602.1_2, PK14709.6, PK03791.1, PK01238.1_2, PK27768.1_2,
PK23556.1_2, PK12669.1, PK16421.1_2, PK00318.1, PK07201.1, PK09093.2_2, PK14032.1, PK10251.1_4, PK13331.1_2, PK14011.5, PK23928.1_2, PK25814.1, PK25724.1, PK10138.1, PK25857.1_2, PK27306.1, PK12807.1, PK28253.1_2, PK26886.1, PK08880.1_2, PK02913.3_2, PK25075.3_4, PK21314.1, PK00755.1_2, PK09456.1_2,
PK21200.2, PK03704.1_2, PK04702.1_50, PK03869.1, PK12860.1_2, PK18018.2_2, PK09093.1_2, PK02419.3_3, PK27628.1, PK22260.1_4, PK20974.1, PK25424.1_2, PK25149.1_5, PK27965.1_3, PK18846.1, PK11013.1_9, PK21238.1, PK10855.1_4, PK28373.1, PK23620.1_2, PK21818.1_5, PK05539.1_2, PK00569.1_2, PK13187.1, PK17386.1,
PK20685.1_2, PK00348.1_5, PK06108.1_3, PK18027.1_4, PK25042.1_2, PK08880.2_2, PK09999.1_4, PK08654.1_2, PK02913.1, PK01803.1, PK11477.1, PK21275.1, PK22333.1, PK12669.1_2, PK13172.1, PK14615.1_2, PK14593.2, PK02472.2, PK05547.2, PK01622.1_2, PK20665.1, PK19970.1, PK27967.1_2, PK06800.2, PK16322.1,
PK05957.1_4, PK14970.1_3, PK15341.3, PK10188.1_2, PK24084.1, PK26078.1_3, PK25377.1, PK00256.5, PK26187.1, PK23722.1, PK20526.1_2, PK12520.1_3, PK15918.1, PK24283.1_2, PK09932.2, PK00425.1_2, PK24298.1, PK07287.1, PK27301.1, PK19016.1_2, PK10242.2, PK24861.1, PK23139.1, PK13268.1_4, PK26088.1,
PK19256.1_2, PK12118.1_5, PK29135.1, PK09093.4, PK00833.3, PK29022.1_2, PK29022.1, PK05075.3, PK25131.1, PK29322.1, PK00355.1, PK10061.1_7, PK02382.1_2, PK20042.1_2, PK07141.3, PK21204.1, PK18441.1, PK05002.1, PK17302.1, PK13778.1, PK05539.1_3, PK18835.1, PK09653.8_2, PK10701.2_2, PK06290.1_2,
PK23050.1, PK04849.1, PK23928.1, PK11323.3, PK14029.1_5, PK01801.1, PK27070.1_260, PK19722.2, PK23673.1, PK02677.2_160, PK17816.1, PK10873.1_2, PK08880.2, PK20208.2, PK07941.1_2, PK25303.1_11, PK27757.1, PK15230.1, PK19145.2_16, PK08552.2, PK14326.2_2, PK13073.1, PK17369.6_2, PK07941.1_3, PK00781.2_3,
PK13056.1_3, PK28858.1_2, PK23425.1, PK23745.1_3, PK27757.1_2, PK11013.2_9, PK05957.3_6, PK24168.1, PK21874.1, PK11281.3_2, PK10908.1_2, PK00362.1, PK09290.1, PK01692.11, PK23959.1_2, PK10242.1, PK26837.1, PK05958.1, PK14091.1_3, PK07210.3, PK10896.1_2, PK26104.1, PK13897.1_3, PK05810.1, PK20723.1,
PK00755.1, PK25042.1, PK16774.1_2, PK01023.14_20, PK18002.1, PK29646.1, PK27443.1_2, PK00260.1_134, PK14126.1, PK02987.4_9, PK17117.1, PK16836.1_3, PK12106.2, PK29094.1_2, PK25168.1_3, PK10056.2, PK07141.1_2, PK29509.1_2, PK09861.1_25, PK07946.1_3, PK17009.1_2, PK00165.1_2, PK28115.1, PK19810.1, PK22772.1_2,
PK23396.1_2, PK14326.1, PK00913.1, PK28373.1_2, PK24149.1_3, PK01909.2_2, PK24796.1, PK22610.2, PK06069.2, PK04166.1, PK21459.1_2, PK26140.1, PK20949.1, PK10873.1_3, PK21901.1_2, PK03027.1, PK06069.2_2, PK15598.1, PK04844.2, PK12707.4, PK25724.1_2, PK03778.4, PK17014.1_2, PK02601.1_2, PK02913.1_2,
PK17832.1_4, PK12544.1_2, PK00300.1_5, PK26849.1_2, PK22258.1, PK28418.1_90, PK23620.1, PK16886.1, PK25075.2_2, PK04694.1_4, PK12569.1_3, PK04739.1_2, PK02913.2_2, PK25287.1_2, PK13331.2, PK01380.1, PK23396.1, PK00435.1, PK06217.1, PK27917.1, PK19437.1, PK11572.1, PK27709.1_6, PK29487.1_3, PK05788.1_3,
PK23800.1, PK10773.3_2, PK29864.1_2, PK02703.1_2, PK06217.1_2, PK05512.1_3, PK01622.1, PK09869.1, PK22231.1_2, PK09470.1, PK14075.1, PK10185.2_3, PK01812.1_2, PK11586.1, PK03867.1, PK27878.2_2, PK18018.2_3, PK08233.1, PK10111.1, PK07226.1, PK01057.2, PK02762.2_3, PK14075.2, PK16577.1, PK26271.1_2,
PK27957.1, PK20154.1_3, PK14970.1, PK02364.2_2, PK21079.1_2, PK11206.1_4, PK19173.3_48, PK03774.1, PK22260.1_5, PK00781.2_2, PK12834.1_8, PK11206.1_5, PK20949.3, PK07141.1, PK15022.2, PK02913.1_3, PK09585.1_2, PK08000.1, PK08776.1, PK20118.2_2, PK03999.1, PK29751.1_2, PK05438.1, PK27364.1, PK21314.1_2,
PK16931.1, PK07317.1, PK00268.1_2, PK02082.1, PK04855.1, PK29322.1_2, PK12404.1_6, PK05788.1_2, PK02703.2, PK03823.1, PK09338.2_2, PK03999.2, PK05075.2, PK02834.2_2, PK02647.2, PK06426.1, PK05131.1_2, PK10754.1_3, PK08922.1, PK01057.2_2, PK00348.1_4, PK19630.1_2, PK26578.1_4, PK10908.1, PK20581.1,
PK25184.1, PK16886.1_3, PK02429.1, PK14326.1_3, PK28297.1_2, PK16173.1, PK07041.2, PK06222.1, PK17317.1, PK00186.3_2, PK25121.1_7, PK07401.1, PK10181.1, PK06981.1, PK28652.1, PK05265.2, PK13690.1, PK25982.1, PK24743.1_2, PK12129.2_2, PK12027.1, PK03867.1_2, PK19132.1, PK02477.1_2, PK10070.4,
PK12839.1, PK14911.4_2, PK01958.6, PK06338.1, PK06069.1, PK06084.1_3, PK01828.2, PK13218.1, PK12814.1_5, PK25256.1, PK03510.1, PK02647.1_4, PK22842.1_2, PK03385.1, PK27048.1_3, PK09376.1, PK19256.1, PK02769.1, PK13875.1, PK29330.1_2, PK14673.1_3, PK12759.1_2, PK16460.1, PK25424.1_3, PK25845.1_2,
PK13280.26, PK03292.1, PK12807.1_3, PK16732.1, PK05876.2_2, PK05998.1, PK00997.2_2, PK16274.1, PK04986.1_3, PK19526.1_4, PK28019.1, PK11495.1_2, PK13682.1_2, PK19722.1, PK19630.1, PK24868.1_2, PK22787.1_2, PK05131.1, PK10773.3, PK25121.1_4, PK24282.1_4, PK08880.1_4, PK25121.1_6, PK09072.1_2, PK14662.1,
PK28165.1_2, PK00588.2, PK18018.6, PK15782.1, PK25121.1_8, PK18739.1_2, PK09812.2, PK21818.2_2, PK22015.1, PK15596.1_5, PK04013.1, PK24921.1, PK10009.1, PK12124.1, PK13149.1_4, PK12013.1, PK18006.1, PK03586.3, PK12129.1_2, PK16299.1_196, PK27293.1, PK01841.1, PK20208.2_2, PK19988.1_2, PK22610.1_3,
PK26873.1_7, PK16886.2, PK05271.2, PK10586.1_2, PK19526.1, PK21180.1_2, PK10777.1_2, PK24861.1_2, PK00353.1, PK16280.1, PK27150.1_2, PK26088.1_2, PK15185.1_4, PK27801.1_2, PK10251.1_6, PK22831.1_2, PK09072.1, PK21696.1, PK25974.1, PK26286.1_3, PK01047.1_4, PK19853.1, PK15495.2_5, PK21714.1, PK16860.2,
PK21918.1, PK24868.1_4, PK23548.1_2, PK23089.1, PK19991.2, PK27070.1_394, PK05265.1_2, PK18027.1_5, PK07141.3_2, PK21079.1, PK26613.1, PK21901.1_5, PK22043.1, PK27443.1_3, PK00984.1, PK29864.1, PK09653.8, PK18830.1, PK01256.1, PK15807.1_2, PK13978.2_2, PK18018.1_2, PK11429.1, PK11586.1_2, PK28858.1,
PK01487.1_619, PK28990.1, PK25005.1, PK08583.1, PK20201.1, PK23963.13_2, PK04739.1, PK16673.1, PK02647.1, PK03079.1_2, PK00588.2_2, PK04986.1_4, PK25005.1_2, PK02635.1_3, PK08880.2_4, PK18131.2_2, PK27768.1, PK29536.1, PK02247.2_3, PK25215.1, PK16365.1, PK02913.2, PK00833.1_3, PK27878.2, PK26271.1,
PK02703.1_3, PK03402.1, PK25303.1_13, PK02703.2_2, PK10185.2_2, PK14911.4_3, PK29211.1, PK06779.2_2, PK05912.1_6, PK23299.1_24, PK03428.2_2, PK24483.1_2, PK02647.1_3, PK01748.1, PK05759.1, PK19147.1, PK04267.1, PK07210.5, PK20049.1, PK05512.1_2, PK03867.2, PK15273.1, PK22722.1, PK23669.1, PK10239.2_2,
PK12189.1, PK23745.1, PK26126.1, PK06981.1_2, PK13971.1_2, PK16555.1_2, PK03140.2, PK23424.1, PK18006.1_2, PK24187.2, PK07317.1_2, PK06290.2, PK27967.1, PK15066.2_3, PK02535.4, PK22124.1_3, PK00569.1, PK24861.2, PK10867.1_3, PK17592.2, PK20685.1, PK24743.1, PK23253.1_2, PK18756.1, PK25121.1,
PK25663.1_2, PK02647.2_2, PK01850.1_4, PK20118.2, PK24921.2, PK24987.1_2, PK23424.1_3, PK09925.1, PK01047.2_2, PK12807.1_2, PK22598.1_3, PK00547.1_3, PK14824.1, PK05075.1, PK05265.2_2, PK12520.3_2, PK02019.1_3, PK28264.1, PK06707.1_3, PK02419.3_4, PK24959.1_2, PK21336.1_6, PK05970.1_2, PK18038.1_3, PK15337.1_2,
PK00198.1, PK10061.1_3, PK27543.1, PK28165.1, PK14221.1_9, PK21901.1_4, PK18830.1_2, PK23089.1_3, PK16299.1_180, PK22660.2, PK09754.1, PK06800.1_2, PK12961.1, PK05131.3_2, PK22177.1_2, PK10896.1_3, PK01668.1_4, PK18018.1_3, PK10702.2, PK02838.2_8, PK18131.1_2, PK07842.1_2, PK01047.2, PK13345.1, PK22598.1_2,
PK16836.1, PK00547.1_5, PK18484.2_2, PK01165.7, PK14091.1_2, PK18441.1_4, PK15891.1, PK15474.1_2, PK26715.1, PK01235.1, PK10544.1_2, PK01622.1_3, PK03328.3, PK11572.1_2, PK05867.1

Regulon: PK12935.1 targets
